# Collecting duct acid secretion - Prionailurus viverrinus (fishing cat)
KEGG pathway pviv04966
Organism: Prionailurus viverrinus (fishing cat) (Eukaryotes > Animals > Mammals > Carnivora)
Genes are placed on KEGG's reference pathway by orthology. The organism may not use every step.
Class: Organismal Systems > Excretory system

## Genes
  ATP4A (125153523): H+/K+-exchanging ATPase subunit alpha [K01542; EC 7.2.2.19]
  ATP4B (125165428): H+/K+-exchanging ATPase subunit beta [K01543; EC 7.2.2.19]
  ATP6V1A (125174739): V-type proton ATPase catalytic subunit A [K02145; EC 7.1.2.2]
  ATP6V0D1 (125153038): V-type proton ATPase subunit d 1 [K02146]
  ATP6V0D2 (125156454): V-type proton ATPase subunit d 2 isoform X1 [K02146]
  ATP6V1B1 (125162872): V-type proton ATPase subunit B, kidney isoform [K02147]
  ATP6V1B2 (125163877): V-type proton ATPase subunit B, brain isoform [K02147]
  ATP6V1C1 (125156491): V-type proton ATPase subunit C 1 isoform X1 [K02148]
  ATP6V1C2 (125158280): V-type proton ATPase subunit C 2 isoform X1 [K02148]
  ATP6V1D (125168922): V-type proton ATPase subunit D [K02149]
  ATP6V1E2 (125162834): V-type proton ATPase subunit E 2 isoform X1 [K02150]
  ATP6V1E1 (125170997): V-type proton ATPase subunit E 1 [K02150]
  ATP6V1F (125160621): V-type proton ATPase subunit F [K02151]
  ATP6V1G1 (125150295): V-type proton ATPase subunit G 1 [K02152]
  ATP6V1G3 (125155415): V-type proton ATPase subunit G 3 [K02152]
  ATP6V1G2 (125165329): V-type proton ATPase subunit G 2 isoform X1 [K02152]
  ATP6V0E1 (125149284): V-type proton ATPase subunit e 1 [K02153]
  ATP6V0E2 (125159519): V-type proton ATPase subunit e 2 [K02153]
  ATP6V0A2 (125148693): V-type proton ATPase 116 kDa subunit a 2 isoform X1 [K02154]
  ATP6V0A1 (125158459): V-type proton ATPase 116 kDa subunit a 1 isoform X1 [K02154]
  ATP6V0A4 (125161106): V-type proton ATPase 116 kDa subunit a 4 isoform X1 [K02154]
  TCIRG1 (125176257): V-type proton ATPase 116 kDa subunit a 3 isoform X1 [K02154]
  ATP6V0C (125154214): V-type proton ATPase 16 kDa proteolipid subunit c [K02155]
  SLC4A1 (125158672): band 3 anion transport protein isoform X1 [K06573]
  SLC12A7 (125159822): LOW QUALITY PROTEIN: solute carrier family 12 member 7 [K13627]
  CA2 (125156723): carbonic anhydrase 2 [K18245; EC 4.2.1.1]
